Glycerophospholipid metabolism in Streptococcus downei MFe28

Class: Membrane lipid metabolism. Proteins placed by automatic annotation (unreviewed entries).

Member: glycerol-3-phosphate dehydrogenase [NAD(P)(+)] (EC 1.1.1.94); glycerol-3-phosphate dehydrogenase (NAD(+)) (EC 1.1.1.8). Genes: gpsA (NCTC11391_00187, A0A380JB57)
  sn-glycerol 3-phosphate + NAD(+) = dihydroxyacetone phosphate + NADH + H(+) [RHEA:11092]
  sn-glycerol 3-phosphate + NADP(+) = dihydroxyacetone phosphate + NADPH + H(+) [RHEA:11096]
